Organism: Pachysolen tannophilus NRRL Y-2460. Proteins placed by automatic annotation (unreviewed entries).

Member: tetrahydrofolate synthase (EC 6.3.2.17). Genes: PACTADRAFT_76891 (A0A1E4TRB6)
  (6S)-5,6,7,8-tetrahydrofolyl-(gamma-L-Glu)(n) + L-glutamate + ATP = (6S)-5,6,7,8-tetrahydrofolyl-(gamma-L-Glu)(n+1) + ADP + phosphate + H(+) [RHEA:10580]
Member: dihydrofolate synthase (EC 6.3.2.12). Genes: PACTADRAFT_47431 (A0A1E4U0L1)
  7,8-dihydropteroate + L-glutamate + ATP = 7,8-dihydrofolate + ADP + phosphate + H(+) [RHEA:23584]

Pathway: tetrahydrofolylpolyglutamate biosynthesis (cofactor biosynthesis) in Pachysolen tannophilus NRRL Y-2460.
